Organism: Gasterosteus aculeatus aculeatus. Proteins placed by automatic annotation (unreviewed entries).

Sub-pathway: acetoacetyl-CoA from succinyl-CoA
Step 1 of 1: 3-oxoacid CoA-transferase (EC 2.8.3.5). Genes: ENSGACG00000006876.2 (G3NUV3)
  a 3-oxo acid + succinyl-CoA = a 3-oxoacyl-CoA + succinate [RHEA:24564]
Step 1 of 1: 3-oxoacid CoA-transferase (EC 2.8.3.5). Genes: ENSGACG00000006876.2 (G3NUV8)
  a 3-oxo acid + succinyl-CoA = a 3-oxoacyl-CoA + succinate [RHEA:24564]
  acetoacetate + succinyl-CoA = acetoacetyl-CoA + succinate [RHEA:25480]

Pathway: succinyl-CoA degradation (ketone metabolism) in Gasterosteus aculeatus aculeatus.
